A KEGG organism pathway
Organism: Faecalibacterium prausnitzii SL3/3 (Prokaryotes > Bacteria > Clostridia > Faecalibacterium)
Projected from a reference pathway through KEGG orthologs, so not all of it need apply to this organism.

Reaction sequence 1 (genes listed for only part of it)
1) L-Glutamine => Carbamoyl phosphate. 2 ATP + L-Glutamine + HCO3- + H2O <=> 2 ADP + Orthophosphate + L-Glutamate + Carbamoyl phosphate (R00575, EC 6.3.5.5). Catalysed by carbamoyl-phosphate synthase large subunit: FPR_16830; carbamoyl-phosphate synthase small subunit: FPR_16820.
2) Carbamoyl phosphate => N-Carbamoyl-L-aspartate. Carbamoyl phosphate + L-Aspartate <=> Orthophosphate + N-Carbamoyl-L-aspartate (R01397, EC 2.1.3.2). Catalysed by aspartate carbamoyltransferase catalytic subunit: FPR_29920; aspartate carbamoyltransferase regulatory subunit: FPR_29910.
3) N-Carbamoyl-L-aspartate <=> (S)-Dihydroorotate. (S)-Dihydroorotate + H2O <=> N-Carbamoyl-L-aspartate (R01993, EC 3.5.2.3). Catalysed by dihydroorotase: FPR_16760.
4) (S)-Dihydroorotate <=> Orotate. (S)-Dihydroorotate + NAD+ <=> Orotate + H+ + NADH (R01869, EC 1.3.1.14). Catalysed by dihydroorotate dehydrogenase electron transfer subunit: FPR_16790; dihydroorotate dehydrogenase (NAD+) catalytic subunit: FPR_16800.
5) Orotate + 5-Phospho-alpha-D-ribose 1-diphosphate <=> Orotidine 5'-phosphate. Orotidine 5'-phosphate + Diphosphate <=> Orotate + 5-Phospho-alpha-D-ribose 1-diphosphate (R01870, EC 2.4.2.10). Catalysed by orotate phosphoribosyltransferase: FPR_16810, FPR_18380.
6) Orotidine 5'-phosphate => UMP. Reaction R00965. No gene is listed for this step.

Reaction sequence 2 (genes listed for only part of it)
1) UDP => dUDP. dUDP + Thioredoxin disulfide + H2O <=> Thioredoxin + UDP (R02018, EC 1.17.4.1). Catalysed by ribonucleoside-diphosphate reductase alpha chain: FPR_04270; ribonucleoside-diphosphate reductase beta chain: FPR_04280.
2) dUDP <=> dUTP. Reaction R02331. No gene is listed for this step.
3) dUTP => dUMP. dUTP + H2O <=> dUMP + Diphosphate (R02100, EC 3.6.1.23). Catalysed by dUTP diphosphatase: FPR_21510, FPR_23560.
4) dUMP => dTMP. 5,10-Methylenetetrahydrofolate + dUMP + NADPH + H+ <=> Tetrahydrofolate + dTMP + NADP+ (R06613, EC 2.1.1.148). Catalysed by thymidylate synthase (FAD): FPR_23400, FPR_29960.
5) dTMP => dTDP. ATP + dTMP <=> ADP + dTDP (R02094, EC 2.7.4.9). Catalysed by dTMP kinase: FPR_29970.
6) dTDP <=> dTTP. Reaction R02093. No gene is listed for this step.

Reaction sequence 3 (genes listed for only part of it)
1) UMP <=> UDP. ATP + UMP <=> ADP + UDP (R00158, EC 2.7.4.22). Catalysed by uridylate kinase: FPR_24360.
2) UDP <=> UTP. Reaction R00156. No gene is listed for this step.
3) UTP => CTP. ATP + UTP + Ammonia <=> ADP + Orthophosphate + CTP (R00571, EC 6.3.4.2). Catalysed by CTP synthase: FPR_28980. Alternatively: ATP + UTP + L-Glutamine + H2O <=> ADP + Orthophosphate + CTP + L-Glutamate (R00573, EC 6.3.4.2). Catalysed by CTP synthase: FPR_28980.
4) CTP <=> CDP. Reaction R00570. No gene is listed for this step.

Further reactions
* Uracil => UMP. UMP + Diphosphate <=> Uracil + 5-Phospho-alpha-D-ribose 1-diphosphate (R00966, EC 2.4.2.9). Catalysed by uracil phosphoribosyltransferase: FPR_06040.
* UMP => Uridine. UMP + H2O <=> Uridine + Orthophosphate (R00963, EC 3.1.3.5). Catalysed by 5'-nucleotidase / UDP-sugar diphosphatase: FPR_18450.
* Uridine => UMP. ATP + Uridine <=> ADP + UMP (R00964, EC 2.7.1.48). Catalysed by uridine kinase: FPR_13360, FPR_27720.
* Uridine => UMP. UTP + Uridine <=> UDP + UMP (R00967). Catalysed by uridine kinase: FPR_13360, FPR_27720.
* Uridine => UMP. GTP + Uridine <=> GDP + UMP (R00968, EC 2.7.1.48). Catalysed by uridine kinase: FPR_13360, FPR_27720.
* Uridine => UMP. ITP + Uridine <=> IDP + UMP (R00970). Catalysed by uridine kinase: FPR_13360, FPR_27720.
* Uridine <=> Uracil. Uridine + Orthophosphate <=> Uracil + alpha-D-Ribose 1-phosphate (R01876, EC 2.4.2.2). Catalysed by pyrimidine-nucleoside phosphorylase: FPR_21760.
* Uridine => UMP. dGTP + Uridine <=> dGDP + UMP (R01880). Catalysed by uridine kinase: FPR_13360, FPR_27720.
* Uridine => UMP. dTTP + Uridine <=> dTDP + UMP (R02097). Catalysed by uridine kinase: FPR_13360, FPR_27720.
* Uridine => UMP. dCTP + Uridine <=> dCDP + UMP (R02327). Catalysed by uridine kinase: FPR_13360, FPR_27720.
* Uridine => UMP. dUTP + Uridine <=> dUDP + UMP (R02332). Catalysed by uridine kinase: FPR_13360, FPR_27720.
* dUMP => dUDP. ATP + dUMP <=> ADP + dUDP (R02098, EC 2.7.4.9). Catalysed by dTMP kinase: FPR_29970.
* dUMP => Deoxyuridine. dUMP + H2O <=> Deoxyuridine + Orthophosphate (R02102, EC 3.1.3.5, 3.1.3.89). Catalysed by 5'-deoxynucleotidase: FPR_16530; 5'-nucleotidase / UDP-sugar diphosphatase: FPR_18450.
* Deoxyuridine => dUMP. ATP + Deoxyuridine <=> ADP + dUMP (R02099, EC 2.7.1.21). Catalysed by thymidine kinase: FPR_01990.
* Deoxyuridine <=> Uracil. Deoxyuridine + Orthophosphate <=> Uracil + 2-Deoxy-D-ribose 1-phosphate (R02484, EC 2.4.2.2). Catalysed by pyrimidine-nucleoside phosphorylase: FPR_21760.
* dTMP => Thymidine. dTMP + H2O <=> Thymidine + Orthophosphate (R01569, EC 3.1.3.5, 3.1.3.89). Catalysed by 5'-deoxynucleotidase: FPR_16530; 5'-nucleotidase / UDP-sugar diphosphatase: FPR_18450.
* Thymidine => dTMP. ATP + Thymidine <=> ADP + dTMP (R01567, EC 2.7.1.21). Catalysed by thymidine kinase: FPR_01990.
* Thymidine <=> Thymine + 2-Deoxy-D-ribose 1-phosphate. Thymidine + Orthophosphate <=> Thymine + 2-Deoxy-D-ribose 1-phosphate (R01570, EC 2.4.2.2). Catalysed by pyrimidine-nucleoside phosphorylase: FPR_21760.
* dTTP => dTMP. dTTP + H2O <=> dTMP + Diphosphate (R11323, EC 3.6.1.-). Catalysed by nucleoside triphosphate pyrophosphatase: FPR_21520.
* UTP => UMP. UTP + H2O <=> UMP + Diphosphate (R00662, EC 3.6.1.-). Catalysed by nucleoside triphosphate pyrophosphatase: FPR_21520.
* UTP => dUTP. UTP + Formate <=> dUTP + CO2 + H2O (R11635, EC 1.1.98.6). Catalysed by ribonucleoside-triphosphate reductase (formate): FPR_00520, FPR_23440.
* CTP => CMP. CTP + H2O <=> CMP + Diphosphate (R00515, EC 3.6.1.-). Catalysed by nucleoside triphosphate pyrophosphatase: FPR_21520.
* Cytosine <=> Cytidine. Cytidine + Orthophosphate <=> Cytosine + alpha-D-Ribose 1-phosphate (R02296, EC 2.4.2.2). Catalysed by pyrimidine-nucleoside phosphorylase: FPR_21760.
* Cytidine => CMP. ATP + Cytidine <=> ADP + CMP (R00513, EC 2.7.1.48). Catalysed by uridine kinase: FPR_13360, FPR_27720.
* CMP => Cytidine. CMP + H2O <=> Cytidine + Orthophosphate (R00511, EC 3.1.3.5). Catalysed by 5'-nucleotidase / UDP-sugar diphosphatase: FPR_18450.
* Cytidine => CMP. UTP + Cytidine <=> UDP + CMP (R00516). Catalysed by uridine kinase: FPR_13360, FPR_27720.
* CMP <=> CDP. ATP + CMP <=> ADP + CDP (R00512, EC 2.7.4.25). Catalysed by CMP/dCMP kinase: FPR_02100.
* CDP => dCDP. dCDP + Thioredoxin disulfide + H2O <=> Thioredoxin + CDP (R02024, EC 1.17.4.1). Catalysed by ribonucleoside-diphosphate reductase alpha chain: FPR_04270; ribonucleoside-diphosphate reductase beta chain: FPR_04280.
* dCMP => dUMP. dCMP + H2O <=> dUMP + Ammonia (R01663, EC 3.5.4.12). Catalysed by dCMP deaminase: FPR_16430.
* dCMP => Deoxycytidine. dCMP + H2O <=> Deoxycytidine + Orthophosphate (R01664, EC 3.1.3.5, 3.1.3.89). Catalysed by 5'-deoxynucleotidase: FPR_16530; 5'-nucleotidase / UDP-sugar diphosphatase: FPR_18450.
* dCMP <=> dCDP. ATP + dCMP <=> ADP + dCDP (R01665, EC 2.7.4.25). Catalysed by CMP/dCMP kinase: FPR_02100.
* Deoxycytidine => Deoxyuridine. Deoxycytidine + H2O <=> Deoxyuridine + Ammonia (R02485, EC 3.5.4.5). Catalysed by cytidine deaminase: FPR_20760.
* Cytidine => CMP. GTP + Cytidine <=> GDP + CMP (R00517, EC 2.7.1.48). Catalysed by uridine kinase: FPR_13360, FPR_27720.
* Cytidine => CMP. dATP + Cytidine <=> dADP + CMP (R01548). Catalysed by uridine kinase: FPR_13360, FPR_27720.
* Cytidine => Uridine. Cytidine + H2O <=> Uridine + Ammonia (R01878, EC 3.5.4.5). Catalysed by cytidine deaminase: FPR_20760.
* Cytidine => CMP. dGTP + Cytidine <=> dGDP + CMP (R02091). Catalysed by uridine kinase: FPR_13360, FPR_27720.
* Cytidine => CMP. dCTP + Cytidine <=> dCDP + CMP (R02371). Catalysed by uridine kinase: FPR_13360, FPR_27720.
* Cytidine => CMP. dUTP + Cytidine <=> dUDP + CMP (R02372). Catalysed by uridine kinase: FPR_13360, FPR_27720.
* CTP => dCTP. CTP + Formate <=> dCTP + CO2 + H2O (R11636, EC 1.1.98.6). Catalysed by ribonucleoside-triphosphate reductase (formate): FPR_00520, FPR_23440.

Other genes on the map
* FPR_07860: 5'-nucleotidase/2',3'-cyclic phosphodiesterase and related esterases

The pathway described above: Pyrimidine metabolism - Faecalibacterium prausnitzii SL3/3
KEGG pathway fpa00240
Class: Metabolism > Nucleotide metabolism
